AGORA2 Adlercreutzia muris DSM 29508: Pyrimidine synthesis
Organism: Adlercreutzia muris DSM 29508
9 reactions and 11 genes.

1. aspartate carbamoyltransferase, EC 2.1.3.2
   L-aspartate + Carbamoyl phosphate -> N-Carbamoyl-L-aspartate + H+ + phosphate  (cytosol)
   Genes: Adlercreutzia_muris_DSM_29508.RAST.CDS.843
   Rhea 20016; KEGG R01397; MetaNetX MNXR96080

2. Dihydroorotase, EC 3.5.2.3
   (S)-dihydroorotate + H2O <-> N-Carbamoyl-L-aspartate + H+  (cytosol)
   Genes: Adlercreutzia_muris_DSM_29508.RAST.CDS.844
   Rhea 24299; KEGG R01993; MetaNetX MNXR97428

3. CTP Synthase (Glutamine), EC 6.3.4.2
   ATP + L-glutamine + H2O + UTP -> ADP + CTP + L-glutamate + 2 H+ + phosphate  (cytosol)
   Genes: Adlercreutzia_muris_DSM_29508.RAST.CDS.948
   Rhea 26429; KEGG R00573; MetaNetX MNXR96945

4. dihydoorotic acid dehydrogenase (quinone8), EC 1.3.5.2
   (S)-dihydroorotate + Ubiquinone-8 -> Orotate + Ubiquinol-8  (cytosol)
   Genes: Adlercreutzia_muris_DSM_29508.RAST.CDS.849 and Adlercreutzia_muris_DSM_29508.RAST.CDS.850
   MetaNetX MNXR68704

5. Orotidine-5-phosphate pyrophosphate phosphoribosyltransferase, EC 2.4.2.10
   Orotate + 5-Phospho-alpha-D-ribose 1-diphosphate -> Orotidine 5-phosphate + Diphosphate  (cytosol)
   Genes: Adlercreutzia_muris_DSM_29508.RAST.CDS.1252
   MetaNetX MNXR69599

6. Orotidine-5-Phosphate Decarboxylase, EC 4.1.1.23
   H+ + Orotidine 5-phosphate -> CO2 + UMP  (cytosol)
   Genes: Adlercreutzia_muris_DSM_29508.RAST.CDS.851
   Rhea 11599; KEGG R00965; MetaNetX MNXR102190

7. dihydroorotic acid (menaquinone-8), EC 1.3.5.2
   (S)-dihydroorotate + Menaquinone 8 -> Menaquinol 8 + Orotate  (cytosol)
   Genes: Adlercreutzia_muris_DSM_29508.RAST.CDS.850 and Adlercreutzia_muris_DSM_29508.RAST.CDS.849
   MetaNetX MNXR26702

8. thymidine kinase GTPThymidine, EC 2.7.1.21
   GTP + Thymidine -> dTMP + GDP + H+  (cytosol)

9. yUMP synthetase, EC 4.2.1.70
   alpha-D-Ribose 5-phosphate + uracil <-> H2O + Pseudouridine 5-phosphate  (cytosol)
   Genes: (Adlercreutzia_muris_DSM_29508.RAST.CDS.521 and Adlercreutzia_muris_DSM_29508.RAST.CDS.669) or (Adlercreutzia_muris_DSM_29508.RAST.CDS.1711 and unknown genes and Adlercreutzia_muris_DSM_29508.RAST.CDS.1773 and unknown genes
   MetaNetX MNXR70083

Genes: Adlercreutzia_muris_DSM_29508.RAST.CDS.843, Adlercreutzia_muris_DSM_29508.RAST.CDS.948, Adlercreutzia_muris_DSM_29508.RAST.CDS.849, Adlercreutzia_muris_DSM_29508.RAST.CDS.850, Adlercreutzia_muris_DSM_29508.RAST.CDS.844, Adlercreutzia_muris_DSM_29508.RAST.CDS.851, Adlercreutzia_muris_DSM_29508.RAST.CDS.1252, Adlercreutzia_muris_DSM_29508.RAST.CDS.521, Adlercreutzia_muris_DSM_29508.RAST.CDS.669, Adlercreutzia_muris_DSM_29508.RAST.CDS.1711, Adlercreutzia_muris_DSM_29508.RAST.CDS.1773